Reactions with no subsystem in Candidatus Cloacimonas acidaminivorans str. Evry (part 2 of 2)
Subsystem of KBase model GCF_000146065.2, a genome-scale metabolic model of Candidatus Cloacimonas acidaminivorans str. Evry. It holds 191 reactions and 138 genes.

91. 4-methyl-hexanoyl-ACP:malonyl-[acyl-carrier-protein] C-acyltransferase (decarboxylating) (rxn05363_c0), EC 2.3.1.0
   Malonyl-acyl-carrierprotein- + 4-methyl-hexanoyl-ACP -> CO2 + ACP + 6-methyl-3-oxo-octanoyl-ACP  (cytosol)
   Genes: CLOAM_RS03275 and CLOAM_RS01195 and CLOAM_RS01215

92. 6-methyl-3-oxo-octanoyl-ACP:NADP+ oxidoreductase (rxn05364_c0), EC 1.1.1.0
   NADPH + H+ + 6-methyl-3-oxo-octanoyl-ACP <-> NADP + 6-methyl-3-hydroxy-octanoyl-ACP  (cytosol)
   Genes: CLOAM_RS06800 and CLOAM_RS01205 and CLOAM_RS03240

93. 6-methyl-3-hydroxy-octanoyl-ACP hydro-lyase (rxn05365_c0), EC 4.2.1.0
   6-methyl-3-hydroxy-octanoyl-ACP -> H2O + 6-methyl-trans-oct-2-enoyl-ACP  (cytosol)

94. 6-methyl-trans-oct-2-enoyl-ACP:NAD+ oxidoreductase (A-specific) (rxn05434_c0), EC 1.3.1.0
   NADH + H+ + 6-methyl-trans-oct-2-enoyl-ACP -> NAD + 6-methyl-octanoyl-ACP  (cytosol)

95. 6-methyl-octanoyl-ACP:malonyl-[acyl-carrier-protein] C-acyltransferase (decarboxylating) (rxn05367_c0), EC 2.3.1.0
   Malonyl-acyl-carrierprotein- + 6-methyl-octanoyl-ACP -> CO2 + ACP + 8-methyl-3-oxo-decanoyl-ACP  (cytosol)
   Genes: CLOAM_RS03275 and CLOAM_RS01195 and CLOAM_RS01215

96. 8-methyl-3-oxo-decanoyl-ACP:NADP+ oxidoreductase (rxn05368_c0), EC 1.1.1.0
   NADPH + H+ + 8-methyl-3-oxo-decanoyl-ACP <-> NADP + 8-methyl-3-hydroxy-decanoyl-ACP  (cytosol)
   Genes: CLOAM_RS06800 and CLOAM_RS03240 and CLOAM_RS01205

97. 8-methyl-3-hydroxy-decanoyl-ACP hydro-lyase (rxn05369_c0), EC 4.2.1.0
   8-methyl-3-hydroxy-decanoyl-ACP -> H2O + 8-methyl-trans-dec-2-enoyl-ACP  (cytosol)

98. 8-methyl-trans-dec-2-enoyl-ACP:NAD+ oxidoreductase (A-specific) (rxn05435_c0), EC 1.3.1.0
   NADH + H+ + 8-methyl-trans-dec-2-enoyl-ACP -> NAD + 8-methyl-decanoyl-ACP  (cytosol)

99. 8-methyl-decanoyl-ACP:malonyl-[acyl-carrier-protein] C-acyltransferase (decarboxylating) (rxn05371_c0), EC 2.3.1.0
   Malonyl-acyl-carrierprotein- + 8-methyl-decanoyl-ACP -> CO2 + ACP + 10-methyl-3-oxo-dodecanoyl-ACP  (cytosol)
   Genes: CLOAM_RS03275 and CLOAM_RS01195 and CLOAM_RS01215

100. 10-methyl-3-oxo-dodecanoyl-ACP:NADP+ oxidoreductase (rxn05372_c0), EC 1.1.1.0
   NADPH + H+ + 10-methyl-3-oxo-dodecanoyl-ACP <-> NADP + 10-methyl-3-hydroxy-dodecanoyl-ACP  (cytosol)
   Genes: CLOAM_RS06800 and CLOAM_RS03240 and CLOAM_RS01205

101. 10-methyl-3-hydroxy-dodecanoyl-ACP hydro-lyase (rxn05373_c0), EC 4.2.1.0
   10-methyl-3-hydroxy-dodecanoyl-ACP -> H2O + 10-methyl-trans-dodec-2-enoyl-ACP  (cytosol)

102. 10-methyl-trans-dodec-2-enoyl-ACP:NAD+ oxidoreductase (A-specific) (rxn05436_c0), EC 1.3.1.0
   NADH + H+ + 10-methyl-trans-dodec-2-enoyl-ACP -> NAD + 10-methyl-dodecanoyl-ACP  (cytosol)

103. 10-methyl-dodecanoyl-ACP:malonyl-[acyl-carrier-protein] C-acyltransferase (decarboxylating) (rxn05375_c0), EC 2.3.1.0
   Malonyl-acyl-carrierprotein- + 10-methyl-dodecanoyl-ACP -> CO2 + ACP + 12-methyl-3-oxo-tetra-decanoyl-ACP  (cytosol)
   Genes: CLOAM_RS03275 and CLOAM_RS01195 and CLOAM_RS01215

104. 12-methyl-3-oxo-tetra-decanoyl-ACP:NADP+ oxidoreductase (rxn05376_c0), EC 1.1.1.0
   NADPH + H+ + 12-methyl-3-oxo-tetra-decanoyl-ACP <-> NADP + 12-methyl-3-hydroxy-tetra-decanoyl-ACP  (cytosol)
   Genes: CLOAM_RS06800 and CLOAM_RS03240 and CLOAM_RS01205

105. 12-methyl-3-hydroxy-tetra-decanoyl-ACP hydro-lyase (rxn05377_c0), EC 4.2.1.0
   12-methyl-3-hydroxy-tetra-decanoyl-ACP -> H2O + 12-methyl-trans-tetra-dec-2-enoyl-ACP  (cytosol)

106. 12-methyl-trans-tetra-dec-2-enoyl-ACP:NAD+ oxidoreductase (A-specific) (rxn05437_c0), EC 1.3.1.0
   NADH + H+ + 12-methyl-trans-tetra-dec-2-enoyl-ACP -> NAD + 12-methyl-tetra-decanoyl-ACP  (cytosol)

107. 12-methyl-tetra-decanoyl-ACP:malonyl-[acyl-carrier-protein] C-acyltransferase (decarboxylating) (rxn05379_c0), EC 2.3.1.0
   Malonyl-acyl-carrierprotein- + 12-methyl-tetra-decanoyl-ACP -> CO2 + ACP + 14-methyl-3-oxo-hexa-decanoyl-ACP  (cytosol)
   Genes: CLOAM_RS03275 and CLOAM_RS01195 and CLOAM_RS01215

108. 14-methyl-3-oxo-hexa-decanoyl-ACP:NADP+ oxidoreductase (rxn05380_c0), EC 1.1.1.0
   NADPH + H+ + 14-methyl-3-oxo-hexa-decanoyl-ACP <-> NADP + 14-methyl-3-hydroxy-hexa-decanoyl-ACP  (cytosol)
   Genes: CLOAM_RS06800 and CLOAM_RS01205 and CLOAM_RS03240

109. 14-methyl-3-hydroxy-hexa-decanoyl-ACP hydro-lyase (rxn05381_c0), EC 4.2.1.0
   14-methyl-3-hydroxy-hexa-decanoyl-ACP -> H2O + 14-methyl-trans-hexa-dec-2-enoyl-ACP  (cytosol)

110. 14-methyl-trans-hexa-dec-2-enoyl-ACP:NAD+ oxidoreductase (A-specific) (rxn05438_c0), EC 1.3.1.0
   NADH + H+ + 14-methyl-trans-hexa-dec-2-enoyl-ACP -> NAD + 14-methyl-hexa-decanoyl-ACP  (cytosol)

111. anteisoheptadecanoyl-lipoteichoic acid synthesis (n=24), linked, N-acetylglucosamine substituted (rxn10311_c0), EC 2.7.8.-
   24 UDP-N-acetylglucosamine + Anteisoheptadecanoyllipoteichoic acid (n=24), linked, unsubstituted <-> 24 UDP + Anteisoheptadecanoyllipoteichoic acid (n=24), linked, N-acetyl-D-glucosamine  (cytosol)
   Genes: CLOAM_RS02640 and CLOAM_RS03025

112. DNA replication (rxn13783_c0)
   -> DNA replication  (cytosol)
   Genes: CLOAM_RS07555 and CLOAM_RS00010 and CLOAM_RS03795 and CLOAM_RS07225 and CLOAM_RS08155 and CLOAM_RS04585 and CLOAM_RS02615 and CLOAM_RS04940 and CLOAM_RS01310 and CLOAM_RS06305 and CLOAM_RS08220 and CLOAM_RS09080 and CLOAM_RS06310 and CLOAM_RS05710

113. aminopeptidase (rxn12637_c0), EC 3.4.13.18
   H2O + gly-asp-L <-> Glycine + L-Aspartate  (cytosol)
   Genes: CLOAM_RS05290 or CLOAM_RS00635

114. Gly-Phe aminopeptidase (rxn12846_c0), EC 3.4.11.2
   H2O + Gly-Phe <-> Glycine + L-Phenylalanine  (cytosol)
   Genes: CLOAM_RS05290 or CLOAM_RS00635

115. aminopeptidase (rxn12641_c0), EC 3.4.13.18
   H2O + L-alanylglycine <-> Glycine + L-Alanine  (cytosol)
   Genes: CLOAM_RS05290 or CLOAM_RS00635

116. Gly-Try aminopeptidase (rxn12847_c0), EC 3.4.11.2
   H2O + Gly-Tyr <-> Glycine + L-Tyrosine  (cytosol)
   Genes: CLOAM_RS05290 or CLOAM_RS00635

117. aminopeptidase (rxn12646_c0), EC 3.4.13.18
   H2O + Gly-Gln <-> Glycine + L-Glutamine  (cytosol)
   Genes: CLOAM_RS05290 or CLOAM_RS00635

118. Gly-Cys aminopeptidase (rxn12844_c0), EC 3.4.11.2
   H2O + Gly-Cys <-> Glycine + L-Cysteine  (cytosol)
   Genes: CLOAM_RS05290 or CLOAM_RS00635

119. methionyl aminopeptidase (rxn12634_c0)
   H2O + gly-glu-L <-> L-Glutamate + Glycine  (cytosol)
   Genes: CLOAM_RS05290 or CLOAM_RS00635

120. 10-Formyltetrahydrofolate:L-glutamate ligase (ADP-forming) (rxn01210_c0), EC 6.3.2.12, 6.3.2.17
   ATP + L-Glutamate + 10-Formyltetrahydrofolate -> ADP + Phosphate + H+ + 10-Formyl-THF-L-glutamate  (cytosol)
   Genes: CLOAM_RS08035
   KEGG R01654

121. methionyl aminopeptidase (rxn12640_c0)
   H2O + ala-L-glu-L <-> L-Glutamate + L-Alanine  (cytosol)
   Genes: CLOAM_RS05290 or CLOAM_RS00635

122. 4-Hydroxy-L-glutamate:2-oxoglutarate aminotransferase (rxn02339_c0), EC 2.6.1.23
   2-Oxoglutarate + 4-Hydroxy-L-glutamate <-> L-Glutamate + 4-Hydroxy-2-oxoglutarate  (cytosol)
   Genes: CLOAM_RS05900 and CLOAM_RS02920
   KEGG R03266

123. methionyl aminopeptidase (rxn12644_c0)
   H2O + ala-L-Thr-L <-> L-Alanine + L-Threonine  (cytosol)
   Genes: CLOAM_RS05290 or CLOAM_RS00635

124. aminopeptidase (rxn12639_c0), EC 3.4.13.18
   H2O + Ala-Gln <-> L-Alanine + L-Glutamine  (cytosol)
   Genes: CLOAM_RS05290 or CLOAM_RS00635

125. aminopeptidase (rxn12633_c0), EC 3.4.13.18
   H2O + ala-L-asp-L <-> L-Alanine + L-Aspartate  (cytosol)
   Genes: CLOAM_RS05290 or CLOAM_RS00635

126. aminopeptidase (rxn12642_c0), EC 3.4.13.18
   H2O + Ala-His <-> L-Alanine + L-Histidine  (cytosol)
   Genes: CLOAM_RS05290 or CLOAM_RS00635

127. methionyl aminopeptidase (rxn12636_c0)
   H2O + H+ + met-L-ala-L <-> L-Alanine + L-Methionine  (cytosol)
   Genes: CLOAM_RS05290 or CLOAM_RS00635

128. aminopeptidase (rxn12635_c0), EC 3.4.13.18
   H2O + Gly-Met <-> Glycine + L-Methionine  (cytosol)
   Genes: CLOAM_RS05290 or CLOAM_RS00635

129. Gly-Leu aminopeptidase (rxn12845_c0), EC 3.4.11.2
   H2O + Gly-Leu <-> Glycine + L-Leucine  (cytosol)
   Genes: CLOAM_RS05290 or CLOAM_RS00635

130. methionyl aminopeptidase (rxn12645_c0)
   H2O + gly-asn-L <-> Glycine + L-Asparagine  (cytosol)
   Genes: CLOAM_RS05290 or CLOAM_RS00635

131. para-aminobenzoate synthetase component II (rxn11258_c0)
   L-Glutamine + Chorismate -> Pyruvate + L-Glutamate + H+ + ABEE  (cytosol)

132. pyruvate ferredoxin oxidoreductase (rxn05938_c0), EC 1.2.7.1
   CO2 + Acetyl-CoA + H+ + Reducedferredoxin <-> CoA + Pyruvate + Oxidizedferredoxin  (cytosol)
   Genes: CLOAM_RS01555

133. 4-methyl-pentanoyl-ACP:malonyl-[acyl-carrier-protein] C-acyltransferase (decarboxylating) (rxn05413_c0), EC 2.3.1.0
   Malonyl-acyl-carrierprotein- + 4-methyl-pentanoyl-ACP -> CO2 + ACP + 6-methyl-3-oxo-heptanoyl-ACP  (cytosol)
   Genes: CLOAM_RS03275 and CLOAM_RS01195 and CLOAM_RS01215

134. 6-methyl-3-oxo-heptanoyl-ACP:NADP+ oxidoreductase (rxn05414_c0), EC 1.1.1.0
   NADPH + H+ + 6-methyl-3-oxo-heptanoyl-ACP <-> NADP + 6-methyl-3-hydroxy-heptanoyl-ACP  (cytosol)
   Genes: CLOAM_RS06800 and CLOAM_RS01205 and CLOAM_RS03240

135. NAD kinase (dTTP) (rxn10060_c0), EC 2.7.1.23
   NAD + TTP <-> NADP + H+ + dTDP  (cytosol)
   Genes: CLOAM_RS00180

136. palmitoyl-lipoteichoic acid synthesis (n=24), linked, N-acetylglucosamine substituted (rxn10307_c0), EC 2.7.8.-
   24 UDP-N-acetylglucosamine + Palmitoyllipoteichoic acid (n=24), linked, unsubstituted <-> 24 UDP + Palmitoyllipoteichoic acid (n=24), linked, N-acetyl-D-glucosamine  (cytosol)
   Genes: CLOAM_RS02640 and CLOAM_RS03025

137. methionyl aminopeptidase (rxn12638_c0)
   H2O + gly-pro-L -> Glycine + L-Proline  (cytosol)
   Genes: CLOAM_RS05290 or CLOAM_RS00635

138. (S)-2-methylbutanoyl-CoA:oxygen 2,3-oxidoreductase (rxn02268_c0), EC 1.3.99.2
   O2 + 2 2-Methylbutyryl-CoA <-> 2 H2O + 2 Tiglyl-CoA  (cytosol)
   Genes: CLOAM_RS06045 and CLOAM_RS00075

139. FACOAL150(anteiso) (rxn05248_c0), EC 6.2.1.3
   ATP + CoA + fa4 -> PPi + AMP + fa4coa  (cytosol)
   Genes: CLOAM_RS03235

140. 6-methyl-heptanoyl-ACP:malonyl-[acyl-carrier-protein] C-acyltransferase (decarboxylating) (rxn05417_c0), EC 2.3.1.0
   Malonyl-acyl-carrierprotein- + 6-methyl-heptanoyl-ACP -> CO2 + ACP + 8-methyl-3-oxo-nonanoyl-ACP  (cytosol)
   Genes: CLOAM_RS03275 and CLOAM_RS01195 and CLOAM_RS01215

141. 8-methyl-3-oxo-nonanoyl-ACP:NADP+ oxidoreductase (rxn05418_c0), EC 1.1.1.0
   NADPH + H+ + 8-methyl-3-oxo-nonanoyl-ACP <-> NADP + 8-methyl-3-hydroxy-nonanoyl-ACP  (cytosol)
   Genes: CLOAM_RS06800 and CLOAM_RS03240 and CLOAM_RS01205

142. anteisopentadecanoyl-lipoteichoic acid synthesis (n=24), linked, N-acetylglucosamine substituted (rxn10314_c0), EC 2.7.8.-
   24 UDP-N-acetylglucosamine + Anteisopentadecanoyllipoteichoic acid (n=24), linked, unsubstituted <-> 24 UDP + Anteisopentadecanoyllipoteichoic acid (n=24), linked, N-acetyl-D-glucosamine  (cytosol)
   Genes: CLOAM_RS02640 and CLOAM_RS03025

143. NCAIR synthetase and NCAIR mutase (rxn05229_c0)
   ATP + H2CO3 + AIR -> ADP + Phosphate + H+ + 5'-Phosphoribosyl-4-carboxy-5-aminoimidazole  (cytosol)
   Genes: CLOAM_RS01635

144. Acetyl-CoA:carbon-dioxide ligase (ADP-forming) (rxn06673_c0), EC 6.4.1.2
   Acetyl-CoA + Carboxybiotin-carboxyl-carrier protein -> Malonyl-CoA + Holo-[carboxylase]  (cytosol)
   Genes: CLOAM_RS08325 and CLOAM_RS08075
   KEGG R04386

145. guanylate kinase (GMP:dATP) (rxn09562_c0)
   H+ + dATP + GMP <-> GDP + dADP  (cytosol)
   Genes: CLOAM_RS01380

146. RNA transcription (rxn13784_c0)
   -> RNA transcription  (cytosol)
   Genes: CLOAM_RS07885 and CLOAM_RS05260 and CLOAM_RS08595 and CLOAM_RS02180 and CLOAM_RS06915 and CLOAM_RS03505 and CLOAM_RS04250 and CLOAM_RS01255 and CLOAM_RS01190 and CLOAM_RS02175

147. aminopeptidase (rxn12643_c0), EC 3.4.13.18
   H2O + Ala-Leu -> L-Alanine + L-Leucine  (cytosol)
   Genes: CLOAM_RS05290 or CLOAM_RS00635

148. FACOAL170(anteiso) (rxn05251_c0), EC 6.2.1.3
   ATP + CoA + fa12 -> PPi + AMP + fa12coa  (cytosol)
   Genes: CLOAM_RS03235

149. Protein biosynthesis (rxn13782_c0)
   -> Protein biosynthesis  (cytosol)
   Genes: CLOAM_RS02185 and CLOAM_RS06675 and CLOAM_RS05390 and CLOAM_RS07540 and CLOAM_RS05250 and CLOAM_RS03485 and CLOAM_RS05325 and CLOAM_RS05385 and CLOAM_RS07560 and CLOAM_RS01605 and CLOAM_RS05270 and CLOAM_RS05355 and CLOAM_RS05310 and CLOAM_RS03530 and CLOAM_RS01725 and CLOAM_RS02930 and CLOAM_RS05345 and CLOAM_RS09225 and CLOAM_RS07980 and CLOAM_RS08575 and CLOAM_RS05375 and CLOAM_RS01395 and CLOAM_RS08895 and CLOAM_RS03450 and CLOAM_RS05360 and CLOAM_RS02535 and CLOAM_RS02195 and CLOAM_RS05305 and CLOAM_RS06930 and CLOAM_RS05275 and CLOAM_RS01400 and CLOAM_RS02530 and CLOAM_RS02460 and CLOAM_RS05265 and CLOAM_RS05300 and CLOAM_RS09185 and CLOAM_RS00830 and CLOAM_RS02165 and CLOAM_RS02705 and CLOAM_RS02980 and CLOAM_RS06910 and CLOAM_RS05330 and CLOAM_RS08905 and CLOAM_RS05395 and CLOAM_RS05370 and CLOAM_RS02105 and CLOAM_RS05340 and CLOAM_RS05350 and CLOAM_RS01515 and CLOAM_RS05315 and CLOAM_RS00045 and CLOAM_RS05255 and CLOAM_RS05335 and CLOAM_RS02550 and CLOAM_RS04730 and CLOAM_RS02190 and CLOAM_RS07245 and CLOAM_RS08900 and CLOAM_RS05320 and CLOAM_RS01235 and CLOAM_RS06765 and CLOAM_RS05280 and CLOAM_RS07845 and CLOAM_RS07940 and CLOAM_RS07550 and CLOAM_RS02545 and CLOAM_RS03985 and CLOAM_RS05400 and CLOAM_RS05365 and CLOAM_RS06960 and CLOAM_RS04420 and CLOAM_RS02170 and CLOAM_RS05380 and CLOAM_RS01225

150. 12-methyl-tridecanoyl-ACP:malonyl-[acyl-carrier-protein] C-acyltransferase (decarboxylating) (rxn05429_c0), EC 2.3.1.0
   Malonyl-acyl-carrierprotein- + 12-methyl-tridecanoyl-ACP -> CO2 + ACP + 14-methyl-3-oxo-pentadecanoyl-ACP  (cytosol)
   Genes: CLOAM_RS03275 and CLOAM_RS01195 and CLOAM_RS01215

151. 14-methyl-3-oxo-pentadecanoyl-ACP:NADP+ oxidoreductase (rxn05430_c0), EC 1.1.1.0
   NADPH + H+ + 14-methyl-3-oxo-pentadecanoyl-ACP <-> NADP + 14-methyl-3-hydroxy-pentadecanoyl-ACP  (cytosol)
   Genes: CLOAM_RS06800 and CLOAM_RS01205 and CLOAM_RS03240

152. 3-Oxooctodecanoyl-ACP:malonyl-[acyl-carrier-protein] C-acyltransferase (decarboxylating) (rxn05460_c0), EC 2.3.1.0
   hexadecanoyl-acp + Malonyl-acyl-carrierprotein- -> CO2 + ACP + 3-Oxooctodecanoyl-ACP  (cytosol)
   Genes: CLOAM_RS03275 and CLOAM_RS01195 and CLOAM_RS01215

153. 3-Hydroxyoctodecanoyl-ACP:NADP+ oxidoreductase (rxn05461_c0), EC 1.1.1.0
   NADPH + H+ + 3-Oxooctodecanoyl-ACP <-> NADP + 3-Hydroxyoctodecanoyl-ACP  (cytosol)
   Genes: CLOAM_RS06800 and CLOAM_RS03240 and CLOAM_RS01205

154. isopentadecanoyl-lipoteichoic acid synthesis (n=24), linked, N-acetylglucosamine substituted (rxn10313_c0), EC 2.7.8.-
   24 UDP-N-acetylglucosamine + Isopentadecanoyllipoteichoic acid (n=24), linked, unsubstituted <-> 24 UDP + Isopentadecanoyllipoteichoic acid (n=24), linked, N-acetyl-D-glucosamine  (cytosol)
   Genes: CLOAM_RS02640 and CLOAM_RS03025

155. rxn04132 (rxn04132_c0)
   H2O + 5-Hydroxyisourate -> CO2 + H+ + (R)-Allantoin  (cytosol)
   KEGG R06063

156. D-mannose-6-phosphate aldose-ketose-isomerase (rxn00559_c0), EC 5.3.1.8
   D-mannose-6-phosphate <-> D-fructose-6-phosphate  (cytosol)
   Genes: CLOAM_RS07410
   KEGG R00772

157. D-glucose-6-phosphate aldose-ketose-isomerase (rxn00558_c0), EC 5.3.1.9
   D-glucose-6-phosphate <-> D-fructose-6-phosphate  (cytosol)
   Genes: CLOAM_RS08240
   KEGG R00771

158. isoheptadecanoyl-lipoteichoic acid synthesis (n=24), linked, N-acetylglucosamine substituted (rxn10310_c0), EC 2.7.8.-
   24 UDP-N-acetylglucosamine + Isoheptadecanoyllipoteichoic acid (n=24), linked, unsubstituted <-> 24 UDP + Isoheptadecanoyllipoteichoic acid (n=24), linked, N-acetyl-D-glucosamine  (cytosol)
   Genes: CLOAM_RS02640 and CLOAM_RS03025

159. FACOAL140(ISO) (rxn05247_c0), EC 6.2.1.3
   ATP + CoA + fa1 -> PPi + AMP + fa1coa  (cytosol)
   Genes: CLOAM_RS03235

160. glycerol-3-phosphate: acyl-coa acyltransferase (16:0) (rxn10202_c0), EC 2.3.1.15
   H+ + Glycerol-3-phosphate + Palmitoyl-CoA -> CoA + 1-hexadecanoyl-sn-glycerol 3-phosphate  (cytosol)
   Genes: CLOAM_RS01780 and CLOAM_RS00775 and CLOAM_RS01220

161. palmitoyl-1-acylglycerol-3-phosphate O-acyltransferase (rxn10211_c0), EC 2.3.1.51
   Palmitoyl-CoA + 1-hexadecanoyl-sn-glycerol 3-phosphate -> CoA + 1,2-dihexadecanoyl-sn-glycerol 3-phosphate  (cytosol)
   Genes: CLOAM_RS00100 and CLOAM_RS06830

162. FACOAL170(ISO) (rxn05252_c0), EC 6.2.1.3
   ATP + CoA + fa11 -> PPi + AMP + fa11coa  (cytosol)
   Genes: CLOAM_RS03235

163. stearoyl-lipoteichoic acid synthesis (n=24), linked, N-acetylglucosamine substituted (rxn10309_c0), EC 2.7.8.-
   24 UDP-N-acetylglucosamine + Stearoyllipoteichoic acid (n=24), linked, unsubstituted <-> 24 UDP + Stearoyllipoteichoic acid (n=24), linked, N-acetyl-D-glucosamine  (cytosol)
   Genes: CLOAM_RS02640 and CLOAM_RS03025

164. FACOAL150(ISO) (rxn05249_c0), EC 6.2.1.3
   ATP + CoA + fa3 -> PPi + AMP + fa3coa  (cytosol)
   Genes: CLOAM_RS03235

165. isohexadecanoyl-lipoteichoic acid synthesis (n=24), linked, N-acetylglucosamine substituted (rxn10315_c0), EC 2.7.8.-
   24 UDP-N-acetylglucosamine + Isohexadecanoyllipoteichoic acid (n=24), linked, unsubstituted <-> 24 UDP + Isohexadecanoyllipoteichoic acid (n=24), linked, N-acetyl-D-glucosamine  (cytosol)
   Genes: CLOAM_RS02640 and CLOAM_RS03025

166. 1,4-alpha-glucan-branching enzyme (rxn05740_c0)
   Phosphate + Glycogen <-> Glucose-1-phosphate + glycogen(n-1)  (cytosol)
   Genes: CLOAM_RS01810 and CLOAM_RS08620

167. rxn04133 (rxn04133_c0)
   H2O + 5-Hydroxyisourate -> CO2 + H+ + Allantoin  (cytosol)
   KEGG R06064

168. Acetamide amidohydrolase (rxn00231_c0), EC 3.5.1.4
   H2O + Acetamide -> NH3 + Acetate  (cytosol)
   Genes: CLOAM_RS04590
   KEGG R00321

169. 8-methyl-nonanoyl-ACP:malonyl-[acyl-carrier-protein] C-acyltransferase (decarboxylating) (rxn05421_c0), EC 2.3.1.0
   Malonyl-acyl-carrierprotein- + 8-methyl-nonanoyl-ACP -> CO2 + ACP + 10-methyl-3-oxo-undecanoyl-ACP  (cytosol)
   Genes: CLOAM_RS03275 and CLOAM_RS01195 and CLOAM_RS01215

170. 10-methyl-3-oxo-undecanoyl-ACP:NADP+ oxidoreductase (rxn05422_c0), EC 1.1.1.0
   NADPH + H+ + 10-methyl-3-oxo-undecanoyl-ACP <-> NADP + 10-methyl-3-hydroxy-undecanoyl-ACP  (cytosol)
   Genes: CLOAM_RS06800 and CLOAM_RS03240 and CLOAM_RS01205

171. myristoyl-lipoteichoic acid synthesis (n=24), linked, N-acetylglucosamine substituted (rxn10308_c0), EC 2.7.8.-
   24 UDP-N-acetylglucosamine + Myristoyllipoteichoic acid (n=24), linked, unsubstituted <-> 24 UDP + Myristoyllipoteichoic acid (n=24), linked, N-acetyl-D-glucosamine  (cytosol)
   Genes: CLOAM_RS02640 and CLOAM_RS03025

172. Cystathionine L-homocysteine-lyase (deaminating) (rxn00950_c0), EC 4.4.1.8
   H2O + Cystathionine -> NH3 + Pyruvate + Homocysteine  (cytosol)
   Genes: CLOAM_RS04870
   KEGG R01285

173. 2-Methylpropanoyl-CoA:oxygen 2,3-oxidoreductase (rxn01923_c0), EC 1.3.99.2
   O2 + 2 Isobutyryl-CoA -> 2 H2O + 2 Methacrylyl-CoA  (cytosol)
   Genes: CLOAM_RS00075 and CLOAM_RS06045

174. isotetradecanoyl-lipoteichoic acid synthesis (n=24), linked, N-acetylglucosamine substituted (rxn10312_c0), EC 2.7.8.-
   24 UDP-N-acetylglucosamine + Isotetradecanoyllipoteichoic acid (n=24), linked, unsubstituted <-> 24 UDP + Isotetradecanoyllipoteichoic acid (n=24), linked, N-acetyl-D-glucosamine  (cytosol)
   Genes: CLOAM_RS02640 and CLOAM_RS03025

175. 10-methyl-undecanoyl-ACP:malonyl-[acyl-carrier-protein] C-acyltransferase (decarboxylating) (rxn05425_c0), EC 2.3.1.0
   Malonyl-acyl-carrierprotein- + 10-methyl-undecanoyl-ACP -> CO2 + ACP + 12-methyl-3-oxo-tridecanoyl-ACP  (cytosol)
   Genes: CLOAM_RS03275 and CLOAM_RS01195 and CLOAM_RS01215

176. 12-methyl-3-oxo-tridecanoyl-ACP:NADP+ oxidoreductase (rxn05426_c0), EC 1.1.1.0
   NADPH + H+ + 12-methyl-3-oxo-tridecanoyl-ACP <-> NADP + 12-methyl-3-hydroxy-tridecanoyl-ACP  (cytosol)
   Genes: CLOAM_RS06800 and CLOAM_RS01205 and CLOAM_RS03240

177. rxn12008 (rxn12008_c0), EC 2.5.1.-
   Isopentenyldiphosphate + all-trans-Heptaprenyl diphosphate -> PPi + H+ + Farnesylfarnesylgeraniol  (cytosol)
   KEGG R05611

178. Nitrogen:(NAD) oxidoreductase (N2O-forming) (rxn11937_c0), EC 1.7.99.6
   H2O + NAD + N2 -> NADH + H+ + Nitrous oxide  (cytosol)

179. menaquinone biosynthesis protein-related (rxn04675_c0), EC 2.5.1.64, 4.1.1.71, 4.1.3.-
   2-Oxoglutarate + H+ + Isochorismate -> CO2 + Pyruvate + SHCHC  (cytosol)

180. L-Arginine,NADPH:oxygen oxidoreductase (nitric-oxide-forming) (rxn00399_c0), EC 1.14.13.39
   2 H2O + NADP + H+ + 2 Citrulline + 2 NO -> NADPH + 3 O2 + 2 L-Arginine  (cytosol)

181. 4-hydroxy-benzyl-alcohol dehydrogenase (rxn12239_c0)
   NAD + 4-Hydroxy-benzylalcohol -> NADH + H+ + p-Hydroxybenzaldehyde  (cytosol)

182. sulphite reductase (rxn05902_c0), EC 1.8.7.1
   6 H+ + Sulfite + 3 Reducedferredoxin -> 3 H2O + H2S + 3 Oxidizedferredoxin  (cytosol)

183. Ferrocytochrome-c:oxygen oxidoreductase (rxn00058_c0), EC 1.7.2.1, 1.9.3.1
   O2 + 4 H+ + 4 Cytochrome c2+ -> 2 H2O + 4 Cytochrome c3+  (cytosol)
   KEGG R00081

184. 2-octaprenylphenol hydroxylase (rxn12225_c0)
   O2 + 2 2-Octaprenylphenol -> 2 2-Octaprenyl-6-hydroxyphenol  (cytosol)

185. 2-octaprenyl-6-methoxyphenol hydroxylase (rxn12224_c0)
   O2 + 2-Octaprenyl-6-methoxyphenol -> H2O + 2-Octaprenyl-6-methoxy-1,4-benzoquinone  (cytosol)

186. hydrogen peroxide reductase (thioredoxin) (rxn09296_c0), EC 1.11.1.-
   H2O2 + trdrd -> 2 H2O + trdox  (cytosol)
   Genes: CLOAM_RS03900

187. acetyl-phosphate ammonia:thioredoxin disulfide oxidoreductase(glycine-forming) (rxn11676_c0), EC 1.21.4.2
   H2O + NH3 + Acetylphosphate + trdox -> Phosphate + Glycine + H+ + trdrd  (cytosol)
   KEGG R07226

188. Spermidine synthase (rxn13085_c0)
   S-Adenosyl-L-methionine + Putrescine -> CO2 + 5-Methylthioadenosine + Spermidine  (cytosol)

189. S-Adenosyl-L-methionine hydrolase (rxn00125_c0), EC 3.3.1.2
   H+ + 5-Methylthioadenosine + L-Homoserine -> H2O + S-Adenosyl-L-methionine  (cytosol)
   KEGG R00175

190. Methyltransferase (rxn11944_c0), EC 2.1.1.-
   S-Adenosyl-homocysteine + H+ + 5-Methyltetrahydropteroyltri-L-glutamate -> S-Adenosyl-L-methionine + Tetrahydropteroyltri-L-glutamate  (cytosol)

191. 5-methyltetrahydropteroyltri-l-glutamate synthesis (rxn12215_c0)
   NADH + L-Serine + H+ + Tetrahydropteroyltri-L-glutamate -> H2O + NAD + Glycine + 5-Methyltetrahydropteroyltri-L-glutamate  (cytosol)